(S)-3-hydroxy-3-methylglutaryl-CoA degradation in Pseudomonas syringae pv. pisi str. 1704B

Class: Metabolic intermediate metabolism. Proteins placed by automatic annotation (unreviewed entries).

Sub-pathway: acetoacetate from (S)-3-hydroxy-3-methylglutaryl-CoA
Step 1 of 1: hydroxymethylglutaryl-CoA lyase (EC 4.1.3.4). Genes: PSYPI_20063 (F3GBU7)
  (3S)-3-hydroxy-3-methylglutaryl-CoA = acetoacetate + acetyl-CoA [RHEA:24404]
